Aromatic Compounds Degradation, B Ketoadipate pathway in Cyclobacterium halophilum IBRC M 10761
Subsystem of EMBL GEMs Cyclobacterium halophilum IBRC M 10761, a genome-scale metabolic model of Cyclobacterium halophilum IBRC M 10761. It holds 5 reactions and 2 genes.
The model file names no subsystems; reactions are grouped by the subsystem or pathway that their identifiers have in BiGG, VMH, KEGG or MetaCyc, so a group may be only a fragment of its pathway.

- 3-Dehydroshikimate -> H2O + 3,4-Dihydroxybenzoate in the cytosol. Dehydroshikimate dehydratase (EC 4.2.1.118), encoded by WP_092169925.1.
- O2 + 3,4-Dihydroxybenzoate -> 2 H+ + Cis,cis-Butadiene-1,2,4-tricarboxylate in the cytosol. Protocatechuate 3 4 dioxygenase (EC 1.13.11.3), no gene assigned.
- H+ + Cis,cis-Butadiene-1,2,4-tricarboxylate -> 4-Carboxymuconolactone in the cytosol. MUCCY kt (EC 5.5.1.2), no gene assigned.
- H+ + 4-Carboxymuconolactone -> CO2 + 5-Oxo-4,5-dihydrofuran-2-acetate in the cytosol. 4CMLCL kt (EC 4.1.1.44), no gene assigned.
- H2O + 5-Oxo-4,5-dihydrofuran-2-acetate -> H+ + 3-Oxoadipate in the cytosol. 3-oxoadipate enol-lactone hydrolase (EC 3.1.1.24), encoded by WP_092173210.1.